Pathway: Linoleic acid metabolism - Geospiza fortis (medium ground-finch)
KEGG pathway gfr00591
Organism: Geospiza fortis (medium ground-finch) (Eukaryotes > Animals > Birds > Passeriformes)
Genes are placed on KEGG's reference pathway by orthology. The organism may not use every step.
Class: Metabolism > Lipid metabolism

Reactions:
- Phosphatidylcholine => Linoleate. Phosphatidylcholine + H2O <=> 1-Acyl-sn-glycero-3-phosphocholine + Linoleate (R07064, EC 3.1.1.4). Catalysed by secretory phospholipase A2: PLA2G1B (102031714), 102032432, PLA2G12A (102034775), PLA2G2E (102037844), 102038015, 102038185, PLA2G12B (102039899), PLA2G3 (102045032); phospholipase B1, membrane-associated: PLB1 (102036623); cytosolic phospholipase A2: 102035113, 102035277, 102035444, 102035617, PLA2G4B (102036126), PLA2G4F (102042951), 102043225, 102043393, PLA2G4E (102043566), PLA2G4A (102045411); calcium-independent phospholipase A2: PLA2G6 (102035453).
- Linoleate => 9(10)-EpOME. Linoleate + Oxygen + NADPH + H+ <=> 9(10)-EpOME + NADP+ + H2O (R07055, EC 1.14.14.1). Catalysed by cytochrome P450 family 2 subfamily C: 102041497, 102043152; cytochrome P450 family 2 subfamily J: 102032779, 102039653; cytochrome P450 family 3 subfamily A: 102042286, 102042456.
- Linoleate => 12(13)-EpOME. Linoleate + Oxygen + NADPH + H+ <=> 12(13)-EpOME + NADP+ + H2O (R07056, EC 1.14.14.1). Catalysed by cytochrome P450 family 2 subfamily C: 102041497, 102043152; cytochrome P450 family 2 subfamily J: 102032779, 102039653; cytochrome P450 family 3 subfamily A: 102042286, 102042456.
